# Cell wall organisation > cell wall proteins > hydroxyproline-rich glycoprotein activities > extensin activities

Organism: Prasinoderma coloniale
Source: MapMan bin assignment (PLAZA 5.0)

Cell wall organisation > cell wall proteins > hydroxyproline-rich glycoprotein activities > extensin activities > extensin glycosylation (6):
- PRCOL_00003026
- PRCOL_00002880
- PRCOL_00007053
- PRCOL_00004509
- PRCOL_00003662
- PRCOL_00003197

Identifier: 21.4.1.3
Parent bin: Cell wall organisation > cell wall proteins > hydroxyproline-rich glycoprotein activities
Child terms with annotated genes: Cell wall organisation > cell wall proteins > hydroxyproline-rich glycoprotein activities > extensin activities > extensin glycosylation (6)
